A KEGG organism pathway
Organism: Gardnerella vaginalis HMP9231 (Prokaryotes > Bacteria > Actinomycetota > Gardnerella)
The steps and any description are KEGG's general ones. This genome's genes are matched to them by orthology.

Reactions
- 1-Hydroxymethylnaphthalene => 1-Naphthaldehyde. 1-Hydroxymethylnaphthalene + NAD+ <=> 1-Naphthaldehyde + NADH + H+ (R06917, EC 1.1.1.1). Catalysed by acetaldehyde dehydrogenase / alcohol dehydrogenase: HMPREF9231_0240; alcohol dehydrogenase, propanol-preferring: HMPREF9231_0731.
- (2-Naphthyl)methanol => 2-Naphthaldehyde. (2-Naphthyl)methanol + NAD+ <=> 2-Naphthaldehyde + NADH + H+ (R06927, EC 1.1.1.1). Catalysed by acetaldehyde dehydrogenase / alcohol dehydrogenase: HMPREF9231_0240; alcohol dehydrogenase, propanol-preferring: HMPREF9231_0731.

This pathway is Naphthalene degradation - Gardnerella vaginalis HMP9231.
KEGG pathway gvh00626
Class: Metabolism > Xenobiotics biodegradation and metabolism
